DUMP biosynthesis in Dongia mobilis

Class: Pyrimidine metabolism. Proteins placed by automatic annotation (unreviewed entries).

Sub-pathway: dUMP from dCTP (dUTP route)
Step 1 of 2: dCTP deaminase (EC 3.5.4.13). Genes: dcd (A8950_3732, A0A4R6WN68)
  dCTP + H2O + H(+) = dUTP + NH4(+) [RHEA:22680]
Step 2 of 2: dUTP diphosphatase (EC 3.6.1.23). Genes: dut (A8950_0060, A0A4R6WT22)
  dUTP + H2O = dUMP + diphosphate + H(+) [RHEA:10248]
